MapMan bin: RNA biosynthesis > RNA polymerase II-dependent transcription > RNA polymerase-II phosphorylation/dephosphorylation > CTDK-I protein kinase complex > T-class cyclin regulatory component
Species: Cenchrus purpureus
Database: MapMan bin assignment (PLAZA 5.0)
Identifier: 15.3.2.1.2
Parent bin: RNA biosynthesis > RNA polymerase II-dependent transcription > RNA polymerase-II phosphorylation/dephosphorylation > CTDK-I protein kinase complex

Genes assigned to this bin (6):
GWHGAORA062821 GWHGAORA013766 GWHGAORA016783 GWHGAORA062873 GWHGAORA021679 GWHGAORA053088
